Protein ubiquitination in Neohortaea acidophila

Class: Protein modification. Proteins placed by automatic annotation (unreviewed entries).

Other members. Genes: BDY17DRAFT_327887 (A0A6A6PH77), BDY17DRAFT_312937 (A0A6A6PJ39), BDY17DRAFT_35437 (A0A6A6PKF8), BDY17DRAFT_301435 (A0A6A6PNB1), BDY17DRAFT_297069 (A0A6A6PTL9), BDY17DRAFT_322773 (A0A6A6PW26), BDY17DRAFT_295699 (A0A6A6PWT4), BDY17DRAFT_133566 (A0A6A6PY91), BDY17DRAFT_296101 (A0A6A6PZR5), BDY17DRAFT_291346 (A0A6A6Q1T7), BDY17DRAFT_321198 (A0A6A6Q1Y0), BDY17DRAFT_243376 (A0A6A6Q5F2), BDY17DRAFT_288902 (A0A6A6Q6Z1), BDY17DRAFT_290333 (A0A6A6Q829), BDY17DRAFT_320661 (A0A6A6Q839)
